Taurine and hypotaurine metabolism - Neisseria arctica
KEGG pathway naw00430
Organism: Neisseria arctica (Prokaryotes > Bacteria > Betaproteobacteria > Neisseria)
Projected from a reference pathway through KEGG orthologs, so not all of it need apply to this organism.
Class: Metabolism > Metabolism of other amino acids

[Phosphate acetyltransferase-acetate kinase pathway, acetyl-CoA => acetate (module M00579, complete in this genome)]
1. Acetyl-CoA <=> Acetyl phosphate. Acetyl-CoA + Orthophosphate <=> CoA + Acetyl phosphate (R00230, EC 2.3.1.8). Catalysed by phosphate acetyltransferase: pta (LVJ86_04110).
2. Acetyl phosphate <=> Acetate. ATP + Acetate <=> ADP + Acetyl phosphate (R00315, EC 2.7.2.1). Catalysed by acetate kinase: LVJ86_01805, LVJ86_03415.

[Further reactions]
  Taurine => 5-L-Glutamyl-taurine. (5-L-Glutamyl)-peptide + Taurine <=> Peptide + 5-L-Glutamyl-taurine (R01687, EC 2.3.2.2). Catalysed by gamma-glutamyltranspeptidase / glutathione hydrolase: ggt (LVJ86_00010).

[Modules complete in this genome]
  Phosphate acetyltransferase-acetate kinase pathway, acetyl-CoA => acetate (M00579)
